Quorum sensing - Ferribacterium limneticum
KEGG pathway fle02024
Organism: Ferribacterium limneticum (Prokaryotes > Bacteria > Betaproteobacteria > Ferribacterium)
Derived from the reference map by orthology, which does not show that the pathway is active here.
Class: Cellular Processes > Cellular community - prokaryotes

Interactions and regulation (reference wiring, genes placed by orthology):
  KI610_12400 [glrK] activates KI610_12390 [glrR] by phosphorylation.

Genes:
  hfq (KI610_08210): RNA chaperone Hfq [K03666]
  KI610_13360: TetR/AcrR family transcriptional regulator [K10913]
  KI610_03065: anthranilate synthase component I [K01657; EC 4.1.3.27]
  KI610_03165: aminodeoxychorismate/anthranilate synthase component II [K01658; EC 4.1.3.27]
  aroG (KI610_06410): 3-deoxy-7-phosphoheptulonate synthase AroG [K01626; EC 2.5.1.54]
  KI610_11310: 3-deoxy-7-phosphoheptulonate synthase [K01626; EC 2.5.1.54]
  KI610_12400: HAMP domain-containing protein [K07711; EC 2.7.13.3]
  KI610_12390: sigma 54-interacting transcriptional regulator [K07715]
  KI610_13705: hypothetical protein [K02402]
  kdpE (KI610_12280): two-component system response regulator KdpE [K07667]
  KI610_01370: ABC transporter substrate-binding protein [K01999]
  KI610_01485: branched-chain amino acid ABC transporter substrate-binding protein [K01999]
  KI610_04345: ABC transporter substrate-binding protein [K01999]
  KI610_09815: ABC transporter substrate-binding protein [K01999]
  KI610_01360: branched-chain amino acid ABC transporter permease [K01997]
  KI610_01490: branched-chain amino acid ABC transporter permease [K01997]
  KI610_09820: branched-chain amino acid ABC transporter permease [K01997]
  KI610_01365: branched-chain amino acid ABC transporter permease [K01998]
  KI610_01495: ABC transporter ATP-binding protein [K01998]
  KI610_09825: branched-chain amino acid ABC transporter permease [K01998]
  KI610_01355: ABC transporter ATP-binding protein [K01995]
  KI610_01500: ABC transporter ATP-binding protein [K01995]
  KI610_09805: ABC transporter ATP-binding protein [K01995]
  KI610_01375: ABC transporter ATP-binding protein [K01996]
  KI610_01505: ABC transporter ATP-binding protein [K01996]
  KI610_09810: ABC transporter ATP-binding protein [K01996]
  KI610_01350: AMP-binding protein [K01897; EC 6.2.1.3]
  KI610_09275: long-chain-fatty-acid--CoA ligase [K01897; EC 6.2.1.3]
  KI610_15310: response regulator [K13815]
  KI610_15815: Crp/Fnr family transcriptional regulator [K10914]
  KI610_01345: Crp/Fnr family transcriptional regulator [K10914]
  KI610_02645: cyclic nucleotide-binding domain-containing protein [K10914]
  ribD (KI610_16720): bifunctional diaminohydroxyphosphoribosylaminopyrimidine deaminase/5-amino-6-(5-phosphoribosylamino)uracil reductase RibD [K11752; EC 3.5.4.26, 1.1.1.193]
  KI610_08280: efflux transporter outer membrane subunit [K18139]
  KI610_13475: TolC family protein [K18139]
  KI610_16035: ABC transporter substrate-binding protein [K02035]
  KI610_15595: ABC transporter permease [K02033]
  KI610_15590: ABC transporter permease [K02034]
  KI610_15585: dipeptide ABC transporter ATP-binding protein [K02031]
  yidC (KI610_19890): membrane protein insertase YidC [K03217]
  secE (KI610_01675): preprotein translocase subunit SecE [K03073]
  secG (KI610_04965): preprotein translocase subunit SecG [K03075]
  secY (KI610_01840): preprotein translocase subunit SecY [K03076]
  yajC (KI610_06615): preprotein translocase subunit YajC [K03210]
  secA (KI610_03030): preprotein translocase subunit SecA [K03070; EC 7.4.2.8]
  ftsY (KI610_17665): signal recognition particle-docking protein FtsY [K03110]
  secB (KI610_16680): protein-export chaperone SecB [K03071]
  ffh (KI610_16540): signal recognition particle protein [K03106; EC 3.6.5.4]
